Pyruvate metabolism in Hellea balneolensis DSM 19091
Subsystem of EMBL GEMs Hellea balneolensis DSM 19091, a genome-scale metabolic model of Hellea balneolensis DSM 19091. It holds 8 reactions and 5 genes.
The model file names no subsystems; reactions are grouped by the subsystem or pathway that their identifiers have in BiGG, VMH, KEGG or MetaCyc, so a group may be only a fragment of its pathway.

1. Acetyl-CoA synthetase (ACS), EC 6.2.1.1
   Acetate + ATP + CoA -> Acetyl-CoA + AMP + Diphosphate  (cytosol)
   Genes: WP_026941816.1

2. Acetaldehyde dehydrogenase (acetylating) (ACALD), EC 1.2.1.10
   Acetaldehyde + CoA + NAD+ <-> Acetyl-CoA + H+ + NADH  (cytosol)
   Genes: WP_034388133.1

3. Aldose reductase (acetol) (ALR3)
   Acetol + H+ + NADPH -> (S)-Propane-1,2-diol + NADP+  (cytosol)

4. D-Lactaldehyde NAD+ oxidoreductase (glutathione-formylating) (LALDO)
   Reduced glutathione + D-Lactaldehyde + NAD+ <-> H+ + (R)-S-Lactoylglutathione + NADH  (cytosol)
   Genes: WP_026940830.1

5. D-lactate dehydrogenase (LDH_D), EC 1.1.1.28
   D-Lactate + NAD+ <-> H+ + NADH + Pyruvate  (cytosol)

6. Oxaloacetate decarboxylase (OAADC), EC 4.1.1.3
   H+ + Oxaloacetate -> CO2 + Pyruvate  (cytosol)
   Genes: WP_051279004.1

7. Alcohol dehydrogenase  reverse rxn  acetaldehyde   ethanol (ALCD2ir), EC 1.1.1.71
   Acetaldehyde + H+ + NADH -> Ethanol + NAD+  (cytosol)
   Genes: WP_026940757.1

8. Alcohol dehydrogenase (ethanol) (ALCD2x), EC 1.1.1.71
   Ethanol + NAD+ <-> Acetaldehyde + H+ + NADH  (cytosol)
   Genes: WP_026940757.1 or WP_026940830.1

Genes: WP_034388133.1, WP_026941816.1, WP_026940757.1, WP_026940830.1, WP_051279004.1